A KEGG organism pathway
Organism: Phaeobacter piscinae (Prokaryotes > Bacteria > Alphaproteobacteria > Phaeobacter)
Derived from the reference map by orthology, which does not show that the pathway is active here.

[Reaction sequence 1 (genes listed for only part of it)]
(1) L-Glutamate => 4-Aminobutanoate. Reaction R00261. No gene is listed for this step.
(2) 4-Aminobutanoate <=> Succinate semialdehyde. 4-Aminobutanoate + Pyruvate <=> Succinate semialdehyde + L-Alanine (R10178, EC 2.6.1.96). Catalysed by 4-aminobutyrate---pyruvate transaminase: PhaeoP14_00855.
(3) Succinate semialdehyde => Succinate. Succinate semialdehyde + NAD+ + H2O <=> Succinate + NADH + H+ (R00713, EC 1.2.1.16). Catalysed by succinate-semialdehyde dehydrogenase / glutarate-semialdehyde dehydrogenase: gabD4 (PhaeoP14_02735), gabD (PhaeoP14_03515). Alternatively: Succinate semialdehyde + NADP+ + H2O <=> Succinate + NADPH + H+ (R00714, EC 1.2.1.16, 1.2.1.79). Catalysed by succinate-semialdehyde dehydrogenase / glutarate-semialdehyde dehydrogenase: gabD4, gabD.

[Reaction sequence 2 (genes listed for only part of it)]
(1) Acetyl-CoA <=> Acetoacetyl-CoA. 2 Acetyl-CoA <=> CoA + Acetoacetyl-CoA (R00238, EC 2.3.1.9). Catalysed by acetyl-CoA C-acetyltransferase: phaA (PhaeoP14_00260), fadA2 (PhaeoP14_01123), PhaeoP14_03116, PhaeoP14_03242.
(2) Acetoacetyl-CoA + Acetyl-CoA => (S)-3-Hydroxy-3-methylglutaryl-CoA. Reaction R01978. No gene is listed for this step.
(3) (S)-3-Hydroxy-3-methylglutaryl-CoA => Acetoacetate + Acetyl-CoA. (S)-3-Hydroxy-3-methylglutaryl-CoA <=> Acetyl-CoA + Acetoacetate (R01360, EC 4.1.3.4). Catalysed by hydroxymethylglutaryl-CoA lyase: PhaeoP14_00952.
(4) Acetoacetate <=> (R)-3-Hydroxybutanoate. (R)-3-Hydroxybutanoate + NAD+ <=> Acetoacetate + NADH + H+ (R01361, EC 1.1.1.30). Catalysed by 3-hydroxybutyrate dehydrogenase: bdhA (PhaeoP14_01406).
(5) From the product of step 3: Acetoacetate => Acetone. Reaction R01366. No gene is listed for this step.

[Further reactions]
* Acetoacetate <=> Acetoacetyl-CoA. Succinyl-CoA + Acetoacetate <=> Succinate + Acetoacetyl-CoA (R00410, EC 2.8.3.5). Catalysed by 3-oxoacid CoA-transferase subunit A: scoA (PhaeoP14_00543); 3-oxoacid CoA-transferase subunit B: scoB (PhaeoP14_00542).
* Succinate <=> Fumarate. Quinone + Succinate <=> Hydroquinone + Fumarate (R02164, EC 1.3.5.1). Catalysed by succinate dehydrogenase flavoprotein subunit: sdhA (PhaeoP14_00293); succinate dehydrogenase iron-sulfur subunit: sdhB (PhaeoP14_00296); succinate dehydrogenase cytochrome b subunit: sdhC (PhaeoP14_00291); succinate dehydrogenase membrane anchor subunit: sdhD (PhaeoP14_00292).
* Pyruvate => (S)-2-Acetolactate. (S)-2-Acetolactate + CO2 <=> 2 Pyruvate (R00226, EC 2.2.1.6). Catalysed by acetolactate synthase I/II/III large subunit: budB (PhaeoP14_01154), ilvI2 (PhaeoP14_01833), PhaeoP14_03655; acetolactate synthase I/III small subunit: ilvH (PhaeoP14_01834).
* Butanal => Butanoyl-CoA. Butanal + CoA + NAD+ <=> Butanoyl-CoA + NADH + H+ (R01172, EC 1.2.1.10). Catalysed by acetaldehyde dehydrogenase: bphJ (PhaeoP14_03832).
* Crotonoyl-CoA <=> (S)-3-Hydroxybutanoyl-CoA. (S)-3-Hydroxybutanoyl-CoA <=> Crotonoyl-CoA + H2O (R03026, EC 4.2.1.150, 4.2.1.17). Catalysed by short-chain-enoyl-CoA hydratase: PhaeoP14_03143, PhaeoP14_03459; 3-hydroxyacyl-CoA dehydrogenase / enoyl-CoA hydratase / 3-hydroxybutyryl-CoA epimerase: fadJ (PhaeoP14_01122).
* (S)-3-Hydroxybutanoyl-CoA <=> Acetoacetyl-CoA. (S)-3-Hydroxybutanoyl-CoA + NAD+ <=> Acetoacetyl-CoA + NADH + H+ (R01975, EC 1.1.1.35). Catalysed by 3-hydroxyacyl-CoA dehydrogenase / enoyl-CoA hydratase / 3-hydroxybutyryl-CoA epimerase: fadJ; 3-hydroxyacyl-CoA dehydrogenase: PhaeoP14_00328.
* (S)-3-Hydroxybutanoyl-CoA <=> Acetoacetyl-CoA. (S)-3-Hydroxybutanoyl-CoA + NADP+ <=> Acetoacetyl-CoA + NADPH + H+ (R01976, EC 1.1.1.157). Catalysed by 3-hydroxybutyryl-CoA dehydrogenase: PhaeoP14_02931.
* (S)-3-Hydroxybutanoyl-CoA <=> (R)-3-Hydroxybutanoyl-CoA (R03276, EC 5.1.2.3). Catalysed by 3-hydroxyacyl-CoA dehydrogenase / enoyl-CoA hydratase / 3-hydroxybutyryl-CoA epimerase: fadJ.
* (R)-3-Hydroxybutanoyl-CoA <=> Acetoacetyl-CoA. (R)-3-Hydroxybutanoyl-CoA + NADP+ <=> Acetoacetyl-CoA + NADPH + H+ (R01977, EC 1.1.1.36). Catalysed by acetoacetyl-CoA reductase: phaB (PhaeoP14_00259).
* (R)-3-Hydroxybutanoyl-CoA <=> Crotonoyl-CoA. (R)-3-Hydroxybutanoyl-CoA <=> Crotonoyl-CoA + H2O (R03027, EC 4.2.1.55). Catalysed by 3-hydroxybutyryl-CoA dehydratase: PhaeoP14_02284.
* (R)-3-Hydroxybutanoyl-CoA <=> Poly-beta-hydroxybutyrate. n (R)-3-Hydroxybutanoyl-CoA <=> Poly-beta-hydroxybutyrate + n CoA (R04254, EC 2.3.1.304). Catalysed by poly[(R)-3-hydroxyalkanoate] polymerase subunit PhaC: phaC (PhaeoP14_01903).
* Poly-beta-hydroxybutyrate <=> (R)-3-((R)-3-Hydroxybutanoyloxy)butanoate. Poly-beta-hydroxybutyrate + H2O <=> Poly[(R)-3-hydroxybutanoate]x + (R)-3-((R)-3-Hydroxybutanoyloxy)butanoate (R05118, EC 3.1.1.75). Catalysed by poly(3-hydroxybutyrate) depolymerase: phaZ (PhaeoP14_01904).
* Maleic acid <=> Fumarate (R01087, EC 5.2.1.1). Catalysed by maleate isomerase: PhaeoP14_01926, PhaeoP14_02109, PhaeoP14_02118.

The pathway described above: Butanoate metabolism - Phaeobacter piscinae
KEGG pathway ppic00650
Class: Metabolism > Carbohydrate metabolism
